MapMan bin: Photosynthesis > photophosphorylation > photosystem II > LHC-II complex > component LHCb1/2/3
Species: Lupinus albus
Database: MapMan bin assignment (PLAZA 5.0)
Identifier: 1.1.1.1.1
Parent bin: Photosynthesis > photophosphorylation > photosystem II > LHC-II complex

Genes assigned to this bin (7):
Lalb_Chr01g0006391 Lalb_Chr04g0247311 Lalb_Chr04g0247501 Lalb_Chr07g0188841 Lalb_Chr07g0188861 Lalb_Chr13g0291971 Lalb_Chr13g0291981
